A KEGG organism pathway
Organism: Campylobacter sp. RM16704 (Prokaryotes > Bacteria > Campylobacterota > Campylobacter)
Genes are placed on KEGG's reference pathway by orthology. The organism may not use every step.

## Reaction sequence 1
(1) GTP => Formamidopyrimidine nucleoside triphosphate. GTP + H2O <=> Formamidopyrimidine nucleoside triphosphate (R00428, EC 3.5.4.16). Catalysed by GTP cyclohydrolase IA: folE (CAQ16704_1483); GTP cyclohydrolase I: CAQ16704_0993.
(2) Formamidopyrimidine nucleoside triphosphate => 2,5-Diaminopyrimidine nucleoside triphosphate. Formamidopyrimidine nucleoside triphosphate + H2O <=> 2,5-Diaminopyrimidine nucleoside triphosphate + Formate (R05046, EC 3.5.4.16). Catalysed by GTP cyclohydrolase IA: folE; GTP cyclohydrolase I: CAQ16704_0993.
(3) 2,5-Diaminopyrimidine nucleoside triphosphate <=> 2,5-Diamino-6-(5'-triphosphoryl-3',4'-trihydroxy-2'-oxopentyl)-amino-4-oxopyrimidine (R05048, EC 3.5.4.16). Catalysed by GTP cyclohydrolase IA: folE; GTP cyclohydrolase I: CAQ16704_0993.
(4) 2,5-Diamino-6-(5'-triphosphoryl-3',4'-trihydroxy-2'-oxopentyl)-amino-4-oxopyrimidine => 7,8-Dihydroneopterin 3'-triphosphate. 7,8-Dihydroneopterin 3'-triphosphate + H2O <=> 2,5-Diamino-6-(5'-triphosphoryl-3',4'-trihydroxy-2'-oxopentyl)-amino-4-oxopyrimidine (R04639, EC 3.5.4.16). Catalysed by GTP cyclohydrolase IA: folE; GTP cyclohydrolase I: CAQ16704_0993.
(5) 7,8-Dihydroneopterin 3'-triphosphate => 6-Carboxy-5,6,7,8-tetrahydropterin. 7,8-Dihydroneopterin 3'-triphosphate + H2O <=> 6-Carboxy-5,6,7,8-tetrahydropterin + Acetaldehyde + Triphosphate (R09959, EC 4.1.2.50). Catalysed by 6-pyruvoyltetrahydropterin/6-carboxytetrahydropterin synthase: queD (CAQ16704_1432).
(6) 6-Carboxy-5,6,7,8-tetrahydropterin => 7-Carboxy-7-carbaguanine. 6-Carboxy-5,6,7,8-tetrahydropterin <=> 7-Carboxy-7-carbaguanine + Ammonia (R10002, EC 4.3.99.3). Catalysed by 7-carboxy-7-deazaguanine synthase: queE (CAQ16704_1433).
(7) 7-Carboxy-7-carbaguanine => 7-Cyano-7-carbaguanine. 2 ATP + Ammonia + 7-Carboxy-7-carbaguanine <=> 2 AMP + 2 Diphosphate + 7-Cyano-7-carbaguanine (R09978, EC 6.3.4.20). Catalysed by 7-cyano-7-deazaguanine synthase: queC (CAQ16704_0818).
(8) 7-Cyano-7-carbaguanine => 7-Aminomethyl-7-carbaguanine. 7-Aminomethyl-7-carbaguanine + 2 NADP+ <=> 7-Cyano-7-carbaguanine + 2 NADPH + 2 H+ (R07605, EC 1.7.1.13). Catalysed by 7-cyano-7-deazaguanine reductase: queF (CAQ16704_0005).

## Reaction sequence 2
(1) GTP => (8S)-3',8-Cyclo-7,8-dihydroguanosine 5'-triphosphate. GTP + S-Adenosyl-L-methionine + Reduced acceptor <=> (8S)-3',8-Cyclo-7,8-dihydroguanosine 5'-triphosphate + 5'-Deoxyadenosine + L-Methionine + Acceptor (R09394, EC 4.1.99.22). Catalysed by GTP 3',8-cyclase: moaA (CAQ16704_1434).
(2) (8S)-3',8-Cyclo-7,8-dihydroguanosine 5'-triphosphate => Precursor Z. (8S)-3',8-Cyclo-7,8-dihydroguanosine 5'-triphosphate + H2O <=> Precursor Z + Diphosphate (R11372, EC 4.6.1.17). Catalysed by cyclic pyranopterin monophosphate synthase: moaC (CAQ16704_0144).
(3) Precursor Z => Molybdopterin. Precursor Z + 2 Thiocarboxy-[sulfur-carrier protein] <=> Molybdopterin + 2 Sulfur-carrier protein (R09395, EC 2.8.1.12). Catalysed by molybdopterin synthase catalytic subunit: moaE (CAQ16704_0362).
(4) Molybdopterin => Adenylated molybdopterin. ATP + Molybdopterin <=> Diphosphate + Adenylated molybdopterin (R09726, EC 2.7.7.75). Catalysed by molybdopterin adenylyltransferase: mogA (CAQ16704_0845).
(5) Adenylated molybdopterin => Molybdoenzyme molybdenum cofactor. Adenylated molybdopterin + Molybdate <=> Molybdoenzyme molybdenum cofactor + AMP + H2O (R09735, EC 2.10.1.1). Catalysed by molybdopterin molybdotransferase: moeA2 (CAQ16704_0361), moeA1 (CAQ16704_0806).

## Reaction sequence 3 (genes listed for only part of it)
(1) GTP => Formamidopyrimidine nucleoside triphosphate. Reaction R00428 (folE, CAQ16704_0993), as in step 1 of reaction sequence 1.
(2) Formamidopyrimidine nucleoside triphosphate => 2,5-Diaminopyrimidine nucleoside triphosphate. Reaction R05046 (folE, CAQ16704_0993), as in step 2 of reaction sequence 1.
(3) 2,5-Diaminopyrimidine nucleoside triphosphate => 2,5-Diamino-6-(5'-triphosphoryl-3',4'-trihydroxy-2'-oxopentyl)-amino-4-oxopyrimidine. Reaction R05048 (folE, CAQ16704_0993), as in step 3 of reaction sequence 1.
(4) 2,5-Diamino-6-(5'-triphosphoryl-3',4'-trihydroxy-2'-oxopentyl)-amino-4-oxopyrimidine => 7,8-Dihydroneopterin 3'-triphosphate. Reaction R04639 (folE, CAQ16704_0993), as in step 4 of reaction sequence 1.
(5) 7,8-Dihydroneopterin 3'-triphosphate => Dihydroneopterin phosphate. Reaction R04638. No gene is listed for this step.
(6) Dihydroneopterin phosphate => 7,8-Dihydroneopterin. Reaction R04621. No gene is listed for this step.
(7) 7,8-Dihydroneopterin => 6-(Hydroxymethyl)-7,8-dihydropterin. 7,8-Dihydroneopterin <=> Glycolaldehyde + 6-(Hydroxymethyl)-7,8-dihydropterin (R03504, EC 4.1.2.25). Catalysed by 7,8-dihydroneopterin aldolase/epimerase/oxygenase: folB (CAQ16704_0176).
(8) 6-(Hydroxymethyl)-7,8-dihydropterin => 6-Hydroxymethyl-7,8-dihydropterin diphosphate. ATP + 6-(Hydroxymethyl)-7,8-dihydropterin <=> AMP + 6-Hydroxymethyl-7,8-dihydropterin diphosphate (R03503, EC 2.7.6.3). Catalysed by 2-amino-4-hydroxy-6-hydroxymethyldihydropteridine diphosphokinase: folK (CAQ16704_0236).
(9) From the product of step 7: 6-(Hydroxymethyl)-7,8-dihydropterin => Dihydropteroate. 6-(Hydroxymethyl)-7,8-dihydropterin + 4-Aminobenzoate <=> Dihydropteroate + H2O (R03066, EC 2.5.1.15). Catalysed by dihydropteroate synthase: folP (CAQ16704_0860).
(10) From the product of step 8: 6-Hydroxymethyl-7,8-dihydropterin diphosphate => Dihydropteroate. 6-Hydroxymethyl-7,8-dihydropterin diphosphate + 4-Aminobenzoate <=> Diphosphate + Dihydropteroate (R03067, EC 2.5.1.15). Catalysed by dihydropteroate synthase: folP.
(11) Dihydropteroate => Dihydrofolate. ATP + Dihydropteroate + L-Glutamate <=> ADP + Orthophosphate + Dihydrofolate (R02237, EC 6.3.2.12, 6.3.2.17). Catalysed by dihydrofolate synthase / folylpolyglutamate synthase: folC (CAQ16704_1029).
(12) Dihydrofolate <=> Tetrahydrofolate. Reaction R00936 or R00939. No gene is listed for this step.

## Further reactions
* GTP => 2,5-Diamino-6-(5-phospho-D-ribosylamino)pyrimidin-4(3H)-one. GTP + 4 H2O <=> Formate + 2,5-Diamino-6-(5-phospho-D-ribosylamino)pyrimidin-4(3H)-one + 2 Orthophosphate (R00425, EC 3.5.4.25). Catalysed by GTP cyclohydrolase II: ribA (CAQ16704_1123); 3,4-dihydroxy 2-butanone 4-phosphate synthase / GTP cyclohydrolase II: ribAB (CAQ16704_0640).
* 7,8-Dihydroneopterin 3'-triphosphate => 6-Pyruvoyltetrahydropterin. 7,8-Dihydroneopterin 3'-triphosphate <=> 6-Pyruvoyltetrahydropterin + Triphosphate (R04286, EC 4.2.3.12). Catalysed by 6-pyruvoyltetrahydropterin/6-carboxytetrahydropterin synthase: queD.
* 7,8-Dihydroneopterin => 7,8-Dihydroxanthopterin. 7,8-Dihydroneopterin + Oxygen <=> 7,8-Dihydroxanthopterin + Formate + Glycolaldehyde (R11037, EC 1.13.11.81). Catalysed by 7,8-dihydroneopterin aldolase/epimerase/oxygenase: folB.
* 7,8-Dihydroneopterin <=> 7,8-Dihydromonapterin (R11073, EC 5.1.99.8). Catalysed by 7,8-dihydroneopterin aldolase/epimerase/oxygenase: folB.
* Tetrahydrofolate <=> THF-L-glutamate. ATP + Tetrahydrofolate + L-Glutamate <=> ADP + Orthophosphate + THF-L-glutamate (R00942, EC 6.3.2.17). Catalysed by dihydrofolate synthase / folylpolyglutamate synthase: folC.
* Molybdoenzyme molybdenum cofactor => Guanylyl molybdenum cofactor. Molybdoenzyme molybdenum cofactor + GTP <=> Guanylyl molybdenum cofactor + Diphosphate (R11581, EC 2.7.7.77). Catalysed by molybdenum cofactor guanylyltransferase: mobA (CAQ16704_1544).
* Chorismate => 4-Amino-4-deoxychorismate. Chorismate + L-Glutamine <=> 4-Amino-4-deoxychorismate + L-Glutamate (R01716, EC 2.6.1.85). Catalysed by para-aminobenzoate synthetase component II: pabA (CAQ16704_0974); para-aminobenzoate synthetase / 4-amino-4-deoxychorismate lyase: pabB (CAQ16704_0973).
* 4-Amino-4-deoxychorismate => 4-Aminobenzoate. 4-Amino-4-deoxychorismate <=> 4-Aminobenzoate + Pyruvate (R05553, EC 4.1.3.38). Catalysed by para-aminobenzoate synthetase / 4-amino-4-deoxychorismate lyase: pabB.
* THF-polyglutamate <=> THF-polyglutamate. ATP + THF-polyglutamate(n) + L-Glutamate <=> ADP + Orthophosphate + THF-polyglutamate(n+1) (R04241, EC 6.3.2.17). Catalysed by dihydrofolate synthase / folylpolyglutamate synthase: folC.

This pathway is Folate biosynthesis - Campylobacter sp. RM16704.
KEGG pathway camr00790
Class: Metabolism > Metabolism of cofactors and vitamins

## Modules complete in this genome
* Molybdenum cofactor biosynthesis, GTP => molybdenum cofactor (M00880)
* PreQ1 biosynthesis, GTP => 7-Aminomethyl-7-deazaguanine (M00988)
